Oxidative Phosphorylation in Lewinella persica DSM 23188
Subsystem of EMBL GEMs Lewinella persica DSM 23188, a genome-scale metabolic model of Lewinella persica DSM 23188. It holds 12 reactions and 21 genes.
The model file names no subsystems; reactions are grouped by the subsystem or pathway that their identifiers have in BiGG, VMH, KEGG or MetaCyc, so a group may be only a fragment of its pathway.

- ATP [cytosol] + H2O [cytosol] + Calcium [extracellular space] → ADP [cytosol] + Calcium [cytosol] + H+ [cytosol] + Phosphate [cytosol]. Calcium transport via ABC system (EC 3.6.3.8), encoded by WP_020570091.1.
- Formate [cytosol] + 3 H+ [cytosol] + Ubiquinone-8 [cytosol] → CO2 [cytosol] + Ubiquinol-8 [cytosol] + 2 H+ [extracellular space]. Formate dehydrogenase (quinone-8: 2 protons) (EC 1.2.2.1), encoded by WP_026232271.1.
- Glycerol 3-phosphate + Ubiquinone-8 → Dihydroxyacetone phosphate + Ubiquinol-8 in the cytosol. Glycerol-3-phosphate dehydrogenase (ubiquinone-8), encoded by WP_020571409.1.
- 2-Demethylmenaquinone 8 + Glycerol 3-phosphate → 2-Demethylmenaquinol 8 + Dihydroxyacetone phosphate in the cytosol. Glycerol-3-phosphate dehydrogenase (demethylmenaquinone-8) (EC 1.1.99.5), encoded by WP_020571409.1.
- Ubiquinone-8 [cytosol] + D-Glucose [periplasm] + H2O [periplasm] → Ubiquinol-8 [cytosol] + D-Gluconate [periplasm] + H+ [periplasm]. Glucose dehydrogenase (ubiquinone-8 as acceptor) (periplasm), encoded by WP_020568178.1 or WP_020569564.1 or WP_071596760.1.
- L-Lactate + Ubiquinone-8 → Pyruvate + Ubiquinol-8 in the cytosol. L-Lactate dehydrogenase (ubiquinone) (EC 1.1.2.3), encoded by WP_020571573.1.
- H+ + NADPH + Ubiquinone-8 → NADP+ + Ubiquinol-8 in the cytosol. NADPH Quinone Reductase (Ubiquinone-8), encoded by WP_020569240.1.
- H+ + NADPH + Ubiquinone → NADP+ + Ubiquinol in the cytosol. QRr, encoded by WP_020571379.1.
- H+ + NADPH + Oxidized thioredoxin → NADP+ + Reduced thioredoxin in the cytosol. Thioredoxin reductase (NADPH) (EC 1.8.1.9), encoded by WP_020568359.1 or WP_020570170.1 or WP_020571456.1 or WP_020571905.1 or WP_026231563.1 or (WP_020568751.1 and WP_020571905.1) or (WP_020571506.1 and WP_020571905.1) or (WP_020571905.1 and WP_026231563.1) or (WP_020571905.1 and WP_083926314.1).
- 2 H+ [cytosol] + Menaquinol 8 [cytosol] + 0.5 O2 [cytosol] → H2O [cytosol] + Menaquinone 8 [cytosol] + 2 H+ [periplasm]. Cytochrome oxidase bd (menaquinol-8: 2 protons) (periplasm), encoded by WP_020568771.1 and WP_020570809.1 and WP_020570810.1 and WP_071596753.1.
- Glycerol 3-phosphate + Menaquinone 8 → Dihydroxyacetone phosphate + Menaquinol 8 in the cytosol. Glycerol-3-phosphate dehydrogenase (menaquinone-8), encoded by WP_020571409.1.
- L-Lactate + Menaquinone 8 → Menaquinol 8 + Pyruvate in the cytosol. L-Lactate dehydrogenase (menaquinone) (EC 1.1.2.3), encoded by WP_020571573.1.